Organism: Fluoribacter dumoffii. Proteins placed by automatic annotation (unreviewed entries).

Sub-pathway: malonyl-CoA from acetyl-CoA
Step 1 of 1: biotin carboxylase (EC 6.3.4.14). Genes: accC (NCTC11370_02636, A0A377GCW3)
  N(6)-biotinyl-L-lysyl-[protein] + hydrogencarbonate + ATP = N(6)-carboxybiotinyl-L-lysyl-[protein] + ADP + phosphate + H(+) [RHEA:13501]
Step 1 of 1: acetyl-CoA carboxytransferase (EC 2.1.3.15). Genes: accD (NCTC11370_01228, A0A377G8N3), accA (NCTC11370_01980, A0A377GB95)
  N(6)-carboxybiotinyl-L-lysyl-[protein] + acetyl-CoA = N(6)-biotinyl-L-lysyl-[protein] + malonyl-CoA [RHEA:54728]

Pathway: malonyl-CoA biosynthesis (lipid metabolism) in Fluoribacter dumoffii.
